MapMan bin: Amino acid metabolism > biosynthesis > serine family > glycine > serine hydroxymethyltransferase (SHM)
Species: Phyllostachys edulis
Database: MapMan bin assignment (PLAZA 5.0)
Identifier: 4.1.4.3.1
Parent bin: Amino acid metabolism > biosynthesis > serine family > glycine

Genes assigned to this bin (5):
- PH02Gene07644
- PH02Gene15041
- PH02Gene27836
- PH02Gene39101
- PH02Gene43587
